Organism: Prasinoderma coloniale
Source: MapMan bin assignment (PLAZA 5.0)

Cytosolic glucanotransferase (1):
PRCOL_00001049

Cytosolic alpha-glucan phosphorylase (2):
PRCOL_00004468, PRCOL_00006748

MapMan bin: Carbohydrate metabolism > starch metabolism > degradation > maltose metabolism
Identifier: 3.2.3.5
Parent bin: Carbohydrate metabolism > starch metabolism > degradation
Child terms with annotated genes: Carbohydrate metabolism > starch metabolism > degradation > maltose metabolism > cytosolic glucanotransferase (DPE2) (1); Carbohydrate metabolism > starch metabolism > degradation > maltose metabolism > cytosolic alpha-glucan phosphorylase (2)
